A KEGG organism pathway
Organism: Raphanus sativus (radish) (Eukaryotes > Plants > Eudicots > Mustard family)
Projected from a reference pathway through KEGG orthologs, so not all of it need apply to this organism.

Interactions and regulation (reference wiring, genes placed by orthology):
Key: -> activation, -| inhibition, => induced expression, =| repressed expression, --- binding, -+- dissociation, ..> indirect effect, -/- lost interaction, ... state change.
108847928 [RAD50]/130507326 [RAD50]/130507455 [RAD50] --- 108848716 [MRE11]
108847928 [RAD50]/130507326 [RAD50]/130507455 [RAD50] is linked to 108836280 [NBN]/108852970 [NBN] (relation type not given)
108813429 [BRIP1]/108825146 [BRIP1]/108825148 [BRIP1] --- 108828183 [TOPBP1]/108844048 [TOPBP1]
108854478 [BABAM]/130503731 [BABAM] --- 108849584 [BRE]; 108814297 [BRCC3]
108819090 [BRCA2]/108845743 [BRCA2]/130506466 [BRCA2] --- 108817457 [SHFM1]/108831970 [SHFM1]

Genes:
108805250: polyribonucleotide nucleotidyltransferase 1, chloroplastic [K00962; EC 2.7.7.8]
108814652: polyribonucleotide nucleotidyltransferase 2, mitochondrial-like [K00962; EC 2.7.7.8]
108844748: polyribonucleotide nucleotidyltransferase 2, mitochondrial [K00962; EC 2.7.7.8]
108856594: polyribonucleotide nucleotidyltransferase 1, chloroplastic [K00962; EC 2.7.7.8]
130501360: polyribonucleotide nucleotidyltransferase 1, chloroplastic-like [K00962; EC 2.7.7.8]
108806178: cyclin-dependent kinase A-1 [K02206; EC 2.7.11.22]
108856600: cyclin-dependent kinase A-1 isoform X1 [K02206; EC 2.7.11.22]
108856150: DNA replication licensing factor MCM5 [K02209; EC 5.6.2.3]
108837502: DNA replication licensing factor MCM7 [K02210; EC 5.6.2.3]
108847257: DNA replication licensing factor MCM7 [K02210; EC 5.6.2.3]
108805243: DNA replication licensing factor MCM4 [K02212; EC 5.6.2.3]
108862143: DNA replication licensing factor MCM4 [K02212; EC 5.6.2.3]
108862973: DNA polymerase delta catalytic subunit [K02327; EC 2.7.7.7]
108851667: DNA polymerase delta small subunit isoform X1 [K02328]
108862371: DNA polymerase I B, chloroplastic\/mitochondrial [K02335; EC 2.7.7.7]
108863023: DNA polymerase I A, chloroplastic\/mitochondrial [K02335; EC 2.7.7.7]
108811792: DNA replication licensing factor MCM2 [K02540; EC 5.6.2.3]
108820289: LOW QUALITY PROTEIN: DNA replication licensing factor MCM2-like [K02540; EC 5.6.2.3]
108806763: DNA replication licensing factor MCM3 [K02541; EC 5.6.2.3]
108833607: DNA replication licensing factor MCM3 [K02541; EC 5.6.2.3]
108855922: LOW QUALITY PROTEIN: DNA replication licensing factor MCM6 [K02542; EC 5.6.2.3]
108851672: uncharacterized protein LOC108851672 [K02830; EC 3.1.11.2]
130494722: uncharacterized protein LOC130494722 [K02830; EC 3.1.11.2]
108809240: single-stranded DNA-binding protein, mitochondrial [K03111]
108859562: single-stranded DNA-binding protein, mitochondrial [K03111]
130505474: single-stranded DNA-binding protein, mitochondrial-like [K03111]
130505922: single-stranded DNA-binding protein, mitochondrial-like [K03111]
130512872: single-stranded DNA-binding protein, mitochondrial-like [K03111]
108807153: DNA topoisomerase 3-alpha [K03165; EC 5.6.2.1]
108847982: DNA topoisomerase 3-beta isoform X1 [K03165; EC 5.6.2.1]
108848032: DNA topoisomerase 3-beta isoform X1 [K03165; EC 5.6.2.1]
108823689: uncharacterized protein LOC108823689 [K03504]
108827019: uncharacterized protein LOC108827019 [K03504]
108810727: uncharacterized protein LOC108810727 [K03505]
130508643: uncharacterized protein LOC130508643 [K03505]
108809746: DNA repair protein recA homolog 3, mitochondrial [K03553]
108812284: LOW QUALITY PROTEIN: ATP-dependent DNA helicase homolog RECG, chloroplastic [K03655; EC 5.6.2.4]
108817565: DNA repair protein RAD51 homolog 1 [K04482]
108846155: DNA repair protein RAD51 homolog 1 [K04482]
130509223: DNA repair protein RAD51 homolog 1 isoform X1 [K04482]
108829153: serine\/threonine-protein kinase ATM isoform X4 [K04728; EC 2.7.11.1]
108855088: serine/threonine-protein kinase ATR [K06640; EC 2.7.11.1]
108823723: cell cycle checkpoint protein [K06662]
108806871: replication protein A 70 kDa DNA-binding subunit C isoform X1 [K07466]
108823574: replication protein A 70 kDa DNA-binding subunit D [K07466]
108844495: replication protein A 70 kDa DNA-binding subunit B [K07466]
108855522: replication protein A 70 kDa DNA-binding subunit E [K07466]
108857288: replication protein A 70 kDa DNA-binding subunit D [K07466]
130502272: replication protein A 70 kDa DNA-binding subunit D [K07466]
130505170: replication protein A 70 kDa DNA-binding subunit E-like [K07466]
130510874: replication protein A 70 kDa DNA-binding subunit D [K07466]
108819090: LOW QUALITY PROTEIN: protein BREAST CANCER SUSCEPTIBILITY 2 homolog B [K08775]
108845743: protein BREAST CANCER SUSCEPTIBILITY 2 homolog B isoform X2 [K08775]
130506466: protein BREAST CANCER SUSCEPTIBILITY 2 homolog B-like [K08775]
108825686: crossover junction endonuclease MUS81 [K08991; EC 3.1.22.-]
108842803: crossover junction endonuclease MUS81-like isoform X3 [K08991; EC 3.1.22.-]
108811153: ubiquitin-conjugating enzyme E2 36 [K10580; EC 2.3.2.23]
108814920: ubiquitin-conjugating enzyme E2 36-like isoform X1 [K10580; EC 2.3.2.23]
108820106: ubiquitin-conjugating enzyme E2 36-like [K10580; EC 2.3.2.23]
108827310: ubiquitin-conjugating enzyme E2 36 [K10580; EC 2.3.2.23]
108835295: ubiquitin-conjugating enzyme E2 36 [K10580; EC 2.3.2.23]
130506361: ubiquitin-conjugating enzyme E2 36 [K10580; EC 2.3.2.23]
108818763: BRCA1-associated RING domain protein 1-like [K10683]
108819082: protein BREAST CANCER SUSCEPTIBILITY 1 homolog isoform X2 [K10683]
108821245: protein BREAST CANCER SUSCEPTIBILITY 1 homolog [K10683]
108828183: uncharacterized protein LOC108828183 [K10728]
108844048: BRCT domain-containing protein At4g02110 isoform X1 [K10728]
108857092: ATP-dependent DNA helicase Q-like 5 [K10730; EC 5.6.2.4]
108807368: replication protein A 32 kDa subunit B [K10739]
108849168: replication protein A 32 kDa subunit A [K10739]
108823214: replication protein A 14 kDa subunit B [K10740]
108863606: DNA replication ATP-dependent helicase\/nuclease JHS1 isoform X1 [K10742; EC 5.6.2.3, 3.1.-.-]
108821748: exonuclease 1 [K10746; EC 3.1.-.-]
108856446: exonuclease 1 [K10746; EC 3.1.-.-]
130505591: exonuclease 1-like [K10746; EC 3.1.-.-]
130506433: exonuclease 1-like [K10746; EC 3.1.-.-]
108806676: DNA ligase 1 [K10747; EC 6.5.1.1, 6.5.1.6, 6.5.1.7]
130502081: DNA ligase 1-like [K10747; EC 6.5.1.1, 6.5.1.6, 6.5.1.7]
108848716: double-strand break repair protein MRE11 isoform X3 [K10865]
108847928: DNA repair protein RAD50 [K10866; EC 3.6.-.-]
130507326: DNA repair protein RAD50-like [K10866; EC 3.6.-.-]
130507455: DNA repair protein RAD50-like [K10866; EC 3.6.-.-]
108836280: nibrin homolog [K10867]
108852970: nibrin homolog [K10867]
108851615: RAD51-like protein 1 [K10869]
108812304: RAD51-like protein 2 [K10870]
108837309: DNA repair protein RAD51 homolog 4 isoform X1 [K10871]
108823717: DNA-repair protein XRCC2 [K10879]
108843946: DNA-repair protein XRCC3 [K10880]
108817457: protein DELETION OF SUV3 SUPPRESSOR 1(I) [K10881]
108831970: protein DSS1 HOMOLOG ON CHROMOSOME V [K10881]
108805397: fanconi anemia group M protein [K10896]
108855607: ATP-dependent DNA helicase Q-like SIM isoform X1 [K10900; EC 5.6.2.4]
108808655: ATP-dependent DNA helicase Q-like 4A isoform X1 [K10901; EC 5.6.2.4]
108821900: ATP-dependent DNA helicase Q-like 3 [K10901; EC 5.6.2.4]
108821908: ATP-dependent DNA helicase Q-like 3 [K10901; EC 5.6.2.4]
108823929: ATP-dependent DNA helicase Q-like 4B [K10901; EC 5.6.2.4]
108837794: ATP-dependent DNA helicase Q-like 4A isoform X1 [K10901; EC 5.6.2.4]
108862164: ATP-dependent DNA helicase Q-like 4A [K10901; EC 5.6.2.4]
130504086: ATP-dependent DNA helicase Q-like 3 [K10901; EC 5.6.2.4]
108856979: HUS1 checkpoint protein [K10903]
108826861: RecQ-mediated genome instability protein 1 [K10990]
108856475: uncharacterized protein LOC108856475 [K10994; EC 3.1.11.2]
108818486: regulator of telomere elongation helicase 1 homolog isoform X1 [K11136; EC 5.6.2.3]
108812467: probable histone H2A.5 [K11251]
108824108: probable histone H2A.7 [K11251]
108862140: histone H2A variant 1 [K11251]
130500287: probable histone H2A.5 [K11251]
108842893: histone H1.1 [K11275]
108846379: histone H1.2-like [K11275]
108853438: histone H1.2 [K11275]
108814297: uncharacterized protein LOC108814297 [K11864; EC 3.4.19.-]
108849584: uncharacterized protein LOC108849584 [K12173]
108824752: uncharacterized protein LOC108824752 [K15255; EC 5.6.2.3]
108846324: uncharacterized protein LOC108846324 [K15255; EC 5.6.2.3]
130496985: uncharacterized protein LOC130496985 [K15255; EC 5.6.2.3]
130497606: uncharacterized protein LOC130497606 [K15255; EC 5.6.2.3]
130501670: uncharacterized protein LOC130501670 [K15255; EC 5.6.2.3]
130502914: uncharacterized protein LOC130502914 [K15255; EC 5.6.2.3]
130509976: uncharacterized protein LOC130509976 [K15255; EC 5.6.2.3]
130511164: uncharacterized protein LOC130511164 [K15255; EC 5.6.2.3]
108861446: flap endonuclease GEN-like 1 [K15338; EC 3.1.-.-]
108813429: uncharacterized protein LOC108813429 [K15362; EC 5.6.2.3]
108825146: uncharacterized protein LOC108825146 isoform X1 [K15362; EC 5.6.2.3]
108825148: uncharacterized protein LOC108825148 [K15362; EC 5.6.2.3]
108854478: uncharacterized protein LOC108854478 [K20776]
130503731: uncharacterized protein LOC130503731 [K20776]
108862586: E3 SUMO-protein ligase MMS21 [K22756; EC 2.3.2.-]
108847680: structural maintenance of chromosomes protein 5 [K22803]
108814530: uncharacterized protein LOC108814530 [K22817; EC 2.3.2.27]
108834306: LOW QUALITY PROTEIN: uncharacterized protein LOC108834306 [K22817; EC 2.3.2.27]
108841224: uncharacterized protein LOC108841224 [K22817; EC 2.3.2.27]
130508670: LOW QUALITY PROTEIN: uncharacterized protein LOC130508670 [K22817; EC 2.3.2.27]

This pathway is Homologous recombination - Raphanus sativus (radish).
KEGG pathway rsz03440
Class: Genetic Information Processing > Replication and repair
